Carbohydrates and related molecules in Sodalis praecaptivus HS1
Subsystem of EMBL GEMs Sodalis praecaptivus HS1, a genome-scale metabolic model of Sodalis praecaptivus HS1. It holds 4 reactions and 2 genes.
The model file names no subsystems; reactions are grouped by the subsystem or pathway that their identifiers have in BiGG, VMH, KEGG or MetaCyc, so a group may be only a fragment of its pathway.

1. Aldehyde dehydrogenase  propanal  NAD
   H2O + NAD+ + Propanal => 2 H+ + NADH + Propionate (n-C3:0)  (cytosol)
   Genes: WP_025421793.1

2. Aldehyde dehydrogenase  aminoacetaldehyde  NAD
   H2O + NAD+ + Aminoacetaldehyde => Glycine + H+ + NADH  (cytosol)
   Genes: WP_025421793.1

3. Aldehyde dehydrogenase  hexanal  NAD, EC 1.2.1.3, 1.2.1.36, 1.2.1.48
   H2O + NAD+ + Hexanal => 2 H+ + Hexanoate (n-C6:0) + NADH  (cytosol)
   Genes: WP_025421793.1

4. Gluconokinase, EC 2.7.1.12
   ATP + D Gluconate => 6-Phospho-D-gluconate + ADP + H+  (cytosol)
   Genes: WP_025421807.1